chlorophyll cycle

Organism: Cannabis sativa Purple Kush
Source: Csativa_pkCyc enzyme list, placed on PMN pathways by enzyme name (computationally predicted pathway/genome database)

Reactions in order:
1. chlorophyllide b + phytyl diphosphate + 2 H+ => chlorophyll b + diphosphate (EC 2.5.1.62; RXN-7674)
   no enzyme is linked to this step in the database
   follows step 7
2. chlorophyll b + NAD(P)H => 71-hydroxychlorophyll a + NAD(P)+ (EC 1.1.1.294; RXN-7678)
   enzyme: chlorophyll b reductase, encoded by PK00376.1, PK28332.1
3. 71-hydroxychlorophyll a + 2 reduced ferredoxin [iron-sulfur] cluster + 2 H+ => chlorophyll a + 2 oxidized ferredoxin [iron-sulfur] cluster + H2O (EC 1.17.7.2; RXN-7679)
   enzyme: 71-hydroxychlorophyll a reductase, encoded by PK22969.1, PK28417.1
4. chlorophyll a + diphosphate => chlorophyllide a + phytyl diphosphate + H+ (EC 2.5.1.62; RXN1F-66)
   enzyme: chlorophyll synthetase, encoded by PK26392.1
5. chlorophyllide a + dioxygen + NADPH + H+ => 71-hydroxychlorophyllide a + H2O + NADP+ (EC 1.13.12.14; RXN-7676)
   enzyme: Chlorophyllide a oxygenase, encoded by PK17371.1
6. 71-hydroxychlorophyllide a + dioxygen + NADPH + H+ => 71-dihydroxychlorophyllide a + H2O + NADP+ (EC 1.13.12.14; RXN-7677)
   enzyme: 71-hydroxychlorophyllide a monooxygenase, encoded by PK17371.1
7. 71-dihydroxychlorophyllide a => chlorophyllide b + H2O (RXN-18400; spontaneous)

Genes (6): PK00376.1, PK28332.1, PK22969.1, PK28417.1, PK26392.1, PK17371.1

Identifier: PWY-5068
Synonyms: chlorophyll b biosynthesis
Pathway class: Chlorophyll a Biosynthesis
Linked pathways: chlorophyll a -> chlorophyll a degradation I; phytyl diphosphate -> phytyl diphosphate biosynthesis; chlorophyllide a -> 3,8-divinyl-chlorophyllide a biosynthesis I (aerobic, light-dependent)
Evidence in the reference record: computational
References: PMID 9770552

Summary (from the reference record of this pathway):
General Information: Chlorophyll a (Chla) and chlorophyll b (Chlb) are the light harvesting pigments that function to capture photons and transfer them to the reaction centers. Chla and Chlb share the same structure except for the side chain at C-7 which is a methyl group in Chla and a formyl group in Chlb. Whereas the biosynthesis of Chla has been widely reported (see chlorophyll a biosynthesis I and chlorophyll a biosynthesis II), that of Chlb has been more elusive. Although it has long been known that Chla appears before Chlb when chlorophyll synthesis begins, little was known of the formation of the formyl group of Chlb. The discovery of the chlorophyllide a oxidase (CAO) showed that this enzyme was sufficient for the transition of a- to b-type chlorophyll pigments [PMID 10758481, 10468639]. The subsequent reduction of Chlb, back to Chla (and its hydrolysis to chlorophyllide a) suggested the existence of a cyclic pathway for chlorophylls interconversion [PMID 8576141, 16228557].
